Pathway: Propanoate metabolism - Mycobacterium seoulense
KEGG pathway mseo00640
Organism: Mycobacterium seoulense (Prokaryotes > Bacteria > Actinomycetota > Mycobacterium)
Genes are placed on KEGG's reference pathway by orthology. The organism may not use every step.
Class: Metabolism > Carbohydrate metabolism

Propanoyl-CoA metabolism, propanoyl-CoA => succinyl-CoA (module M00741, complete in this genome):
1. Propanoyl-CoA => (S)-Methylmalonyl-CoA. ATP + Propanoyl-CoA + HCO3- <=> ADP + Orthophosphate + (S)-Methylmalonyl-CoA (R01859, EC 6.4.1.3). Catalysed by acetyl-CoA/propionyl-CoA/long-chain acyl-CoA carboxylase, biotin carboxylase, biotin carboxyl carrier protein: accA3 (MSEO_50850); acetyl-CoA/propionyl-CoA carboxylase carboxyl transferase subunit: accD6 (MSEO_19590); propionyl-CoA/long-chain acyl-CoA carboxylase carboxyl transferase subunit: accD5 (MSEO_50900); acyl-CoA carboxylase epsilon subunit: MSEO_50890.
2. (S)-Methylmalonyl-CoA <=> (R)-Methylmalonyl-CoA. (R)-Methylmalonyl-CoA <=> (S)-Methylmalonyl-CoA (R02765, EC 5.1.99.1). Catalysed by methylmalonyl-CoA/ethylmalonyl-CoA epimerase: mce (MSEO_24460).
3. (R)-Methylmalonyl-CoA <=> Succinyl-CoA (R00833, EC 5.4.99.2). Catalysed by methylmalonyl-CoA mutase: mutA (MSEO_09510), mutB (MSEO_09520); methylmalonyl-CoA mutase, N-terminal domain: MSEO_32430; methylmalonyl-CoA mutase, C-terminal domain: MSEO_32420.

Further reactions:
  Propanoyl-CoA <=> Propenoyl-CoA. Electron-transferring flavoprotein + Propanoyl-CoA <=> Reduced electron-transferring flavoprotein + Propenoyl-CoA (R04432, EC 1.3.8.1). Catalysed by butyryl-CoA dehydrogenase: MSEO_30260.
  Propanoyl-CoA <=> Propenoyl-CoA. Propanoyl-CoA + Oxygen <=> Propenoyl-CoA + Hydrogen peroxide (R12356, EC 1.3.3.6). Catalysed by acyl-CoA oxidase: MSEO_21370.
  Propenoyl-CoA <=> 3-Hydroxypropionyl-CoA. 3-Hydroxypropionyl-CoA <=> Propenoyl-CoA + H2O (R03045, EC 4.2.1.17). Catalysed by enoyl-CoA hydratase: echA8 (MSEO_27320), echA14 (MSEO_23040), echA12 (MSEO_09220), echA17 (MSEO_03270); 3-hydroxyacyl-CoA dehydrogenase / enoyl-CoA hydratase / 3-hydroxybutyryl-CoA epimerase: fadB_2 (MSEO_31160).
  3-Oxopropanoate => Acetyl-CoA. 3-Oxopropanoate + CoA + NAD+ <=> Acetyl-CoA + CO2 + NADH + H+ (R00705, EC 1.2.1.18, 1.2.1.27). Catalysed by malonate-semialdehyde dehydrogenase (acetylating) / methylmalonate-semialdehyde dehydrogenase: mmsA (MSEO_49010).
  3-Oxopropanoate => Acetyl-CoA. 3-Oxopropanoate + CoA + NADP+ <=> Acetyl-CoA + CO2 + NADPH + H+ (R00706, EC 1.2.1.18). Catalysed by malonate-semialdehyde dehydrogenase (acetylating) / methylmalonate-semialdehyde dehydrogenase: mmsA.
  2-Methylcitrate => (Z)-But-2-ene-1,2,3-tricarboxylate. 2-Methylcitrate <=> (Z)-But-2-ene-1,2,3-tricarboxylate + H2O (R04424, EC 4.2.1.79). Catalysed by 2-methylcitrate dehydratase: MSEO_26710, MSEO_41030.
  Propanoyl-CoA <=> Propionyladenylate. Propionyladenylate + CoA <=> AMP + Propanoyl-CoA (R00926, EC 6.2.1.1). Catalysed by acetyl-CoA synthetase: acsA_1 (MSEO_01000), acsA_2 (MSEO_35630).
  Propionyladenylate <=> Propanoate. ATP + Propanoate <=> Diphosphate + Propionyladenylate (R01354, EC 6.2.1.1). Catalysed by acetyl-CoA synthetase: acsA_1, acsA_2.
  Propanoyl phosphate <=> Propanoyl-CoA. Propanoyl-CoA + Orthophosphate <=> Propanoyl phosphate + CoA (R00921, EC 2.3.1.8). Catalysed by phosphate acetyltransferase: pta (MSEO_45220).
  Thiamin diphosphate + 2-Oxobutanoate => 2-(alpha-Hydroxypropyl)thiamine diphosphate. 2-Oxobutanoate + Thiamin diphosphate <=> 2-(alpha-Hydroxypropyl)thiamine diphosphate + CO2 (R10996, EC 1.2.4.4). Catalysed by 2-oxoisovalerate dehydrogenase E1 component subunit alpha: bkdA (MSEO_23080); 2-oxoisovalerate dehydrogenase E1 component subunit beta: pdhB (MSEO_23070).
  2-(alpha-Hydroxypropyl)thiamine diphosphate + Enzyme N6-(lipoyl)lysine <=> Enzyme N6-(S-propyldihydrolipoyl)lysine + Thiamin diphosphate (R10997, EC 1.2.4.4). Catalysed by 2-oxoisovalerate dehydrogenase E1 component subunit alpha: bkdA; 2-oxoisovalerate dehydrogenase E1 component subunit beta: pdhB.
  Enzyme N6-(S-propyldihydrolipoyl)lysine => Enzyme N6-(dihydrolipoyl)lysine + Propanoyl-CoA. Propanoyl-CoA + Enzyme N6-(dihydrolipoyl)lysine <=> CoA + Enzyme N6-(S-propyldihydrolipoyl)lysine (R10998, EC 2.3.1.168). Catalysed by 2-oxoisovalerate dehydrogenase E2 component (dihydrolipoyl transacylase): bkdC (MSEO_23060).
  Enzyme N6-(dihydrolipoyl)lysine => Enzyme N6-(lipoyl)lysine. Enzyme N6-(dihydrolipoyl)lysine + NAD+ <=> Enzyme N6-(lipoyl)lysine + NADH + H+ (R07618, EC 1.8.1.4). Catalysed by dihydrolipoyl dehydrogenase: lpdC (MSEO_45980).
  Propanoate <=> Propanoyl phosphate. ATP + Propanoate <=> ADP + Propanoyl phosphate (R01353, EC 2.7.2.1). Catalysed by acetate kinase: ackA (MSEO_45230).
  Propenoyl-CoA => Propanoyl-CoA. Propanoyl-CoA + NADP+ <=> Propenoyl-CoA + NADPH + H+ (R00919, EC 1.3.1.-). Catalysed by acrylyl-CoA reductase (NADPH): MSEO_01950.
  beta-Alanine <=> 3-Oxopropanoate. beta-Alanine + 2-Oxoglutarate <=> 3-Oxopropanoate + L-Glutamate (R00908, EC 2.6.1.19). Catalysed by 4-aminobutyrate aminotransferase / (S)-3-amino-2-methylpropionate transaminase / 5-aminovalerate transaminase: gabT (MSEO_07800).
  Acetyl-CoA => Malonyl-CoA. ATP + Acetyl-CoA + HCO3- <=> ADP + Orthophosphate + Malonyl-CoA (R00742, EC 6.4.1.2). Catalysed by acetyl-CoA/propionyl-CoA/long-chain acyl-CoA carboxylase, biotin carboxylase, biotin carboxyl carrier protein: accA3; acetyl-CoA/propionyl-CoA carboxylase carboxyl transferase subunit: accD6.
  (S)-Methylmalonate semialdehyde => Propanoyl-CoA. (S)-Methylmalonate semialdehyde + CoA + NAD+ <=> Propanoyl-CoA + CO2 + NADH + H+ (R00935, EC 1.2.1.27). Catalysed by malonate-semialdehyde dehydrogenase (acetylating) / methylmalonate-semialdehyde dehydrogenase: mmsA.
  Succinate <=> Succinyl-CoA. ATP + Succinate + CoA <=> ADP + Orthophosphate + Succinyl-CoA (R00405, EC 6.2.1.5). Catalysed by succinyl-CoA synthetase alpha subunit: sucD (MSEO_28850); succinyl-CoA synthetase beta subunit: sucC (MSEO_28860).

Modules complete in this genome:
  Propanoyl-CoA metabolism, propanoyl-CoA => succinyl-CoA (M00741)
